AGORA2 Sphingosinicella microcystinivorans B9: Urea cycle
Organism: Sphingosinicella microcystinivorans B9
6 reactions and 5 genes.

reaction | equation | compartment | EC | gene rule | PMID
ACGS: N-acetylglutamate synthase | Acetyl-CoA + L-glutamate -> N-acetyl-L-glutamate(2-) + CoA + H+ | cytosol | 2.3.1.1 | Sphingosinicella_microcystinivorans_B9__.RAST.CDS.1302 or Sphingosinicella_microcystinivorans_B9__.RAST.CDS.2607 | -
AGPR: N-acetyl-g-glutamyl-phosphate reductase | 2-acetamido-5-oxopentanoate + NADP+ + phosphate <-> N-acetyl-L-gamma-glutamyl phosphate(3-) + H+ + NADPH | cytosol | 1.2.1.38 | Sphingosinicella_microcystinivorans_B9__.RAST.CDS.2917 | -
G5SADs: L-Glutamate 5-Semialdehyde Dehydratase (Spontaneous) | L-Glutamate 5-semialdehyde -> 1-Pyrroline-5-carboxylate + H2O + H+ | cytosol | - | - | -
OCBT: ornithine carbamoyltransferase | Carbamoyl phosphate + Ornithine <-> L-citrulline + H+ + phosphate | cytosol | 2.1.3.3 | Sphingosinicella_microcystinivorans_B9__.RAST.CDS.1981 | -
ORNDC: Ornithine Decarboxylase | H+ + Ornithine -> CO2 + Putrescine | cytosol | 4.1.1.17 | - | -
SPMS: Spermidine Synthase | S-Adenosylmethioninamine + Putrescine -> 5-Methylthioadenosine + H+ + Spermidine | cytosol | 2.5.1.16 | Sphingosinicella_microcystinivorans_B9__.RAST.CDS.3022 | -